Carbohydrate-active enzymes of one genome, by CAZy family (locus or protein name [GenBank protein]).
Glycoside Hydrolases (GH) in 17 proteins; GlycosylTransferases (GT) in 13 proteins; Carbohydrate-Binding Modules (CBM) in 7 proteins

GH13
  HXT40_00895 [XQS86007.1]
  HXT40_00795 [XQS85990.1]
  HXT40_04040 [XQS86562.1]
  HXT40_00875 [XQS86003.1]
  HXT40_00990 [XQS86025.1]
GH13+CBM25+CBM41+CBM41+CBM48+GH13
  HXT40_04035 (PulA) [XQS87100.1]
GH25
  HXT40_04895 [XQS86705.1]
  HXT40_04610 [XQS86654.1]
  HXT40_01475 [XQS86112.1]
GH31
  HXT40_01000 [XQS86026.1]
GH77
  HXT40_06325 (MalQ) [XQS86958.1]
  HXT40_00965 (MalQ) [XQS86020.1]
GHnc
  HXT40_05785 [XQS86856.1]
  HXT40_05030 [XQS86730.1]
GT2
  HXT40_01530 [XQS86123.1]
  HXT40_01730 [XQS87076.1]
  HXT40_02960 [XQS86374.1]
  HXT40_01485 [XQS86114.1]
GT4
  HXT40_01525 [XQS86122.1]
  HXT40_05575 [XQS87127.1]
GT28
  HXT40_01905 [XQS86183.1]
GT35
  HXT40_00580 [XQS85953.1]
GT51
  HXT40_06025 [XQS86899.1]
  HXT40_01050 [XQS86036.1]
GT119
  HXT40_00530 [XQS85943.1]
  HXT40_01900 [XQS86182.1]
GTnc
  HXT40_04135 (fragment) [XQS86578.1]
CBM48+GH13
  HXT40_04100 (GlgB) [XQS86571.1]
  HXT40_00970 (PulA) [XQS86021.1]
  HXT40_03990 (GlgX) [XQS86553.1]
CBM50
  HXT40_04220 [XQS86592.1]

Together, these records describe Gardnerella sp. DNF01180P.